2-deoxy-D-ribose 1-phosphate degradation in Melospiza melodia

Class: Carbohydrate degradation. Proteins placed by automatic annotation (unreviewed entries).

Sub-pathway: D-glyceraldehyde 3-phosphate and acetaldehyde from 2-deoxy-alpha-D-ribose 1-phosphate
Step 2 of 2: deoxyribose-phosphate aldolase (EC 4.1.2.4). Genes: Dera (MELMEL_R03738, A0A7K4PIN6)
  2-deoxy-D-ribose 5-phosphate = D-glyceraldehyde 3-phosphate + acetaldehyde [RHEA:12821]
